Carbapenem biosynthesis - Ruania alkalisoli
KEGG pathway halt00332
Organism: Ruania alkalisoli (Prokaryotes > Bacteria > Actinomycetota > Ruania)
The steps and any description are KEGG's general ones. This genome's genes are matched to them by orthology.
Class: Metabolism > Biosynthesis of other secondary metabolites

Carbapenems are broad-spectrum beta-lactam antibiotics, which are often considered as the antibiotics of last resort. A naturally occurring carbapenem, thienamycin, was first discovered in Streptomyces cattleya. This diagram shows how a simple carbapenem, carbapenem-3-carboxylate, is synthesized from malonyl-CoA and pyrroline-5-carboxylate. For structurally complex carbapenems, such as thienamycin, olivanic acid, epi-thienamycin and carbapenems of the OA-6129 group, uncertainty remains about the mechanism and timing for the inversion of the C-5 carbapenam bridgehead, the desaturation of the C-2/C-3 bond and the attachment of the C-2 and C-6 side chains.

Reactions:
* L-Glutamate => L-Glutamyl 5-phosphate. ATP + L-Glutamate <=> ADP + L-Glutamyl 5-phosphate (R00239, EC 2.7.2.11). Catalysed by glutamate 5-kinase: IM660_12220.
* L-Glutamyl 5-phosphate => L-Glutamate 5-semialdehyde. L-Glutamate 5-semialdehyde + Orthophosphate + NADP+ <=> L-Glutamyl 5-phosphate + NADPH + H+ (R03313, EC 1.2.1.41). Catalysed by glutamate-5-semialdehyde dehydrogenase: IM660_12185.

Compounds on the reference map, across all species:
CoA; L-Glutamate; Malonyl-CoA; L-Cysteine; L-Proline; Pantetheine; Pantetheine 4'-phosphate; L-Glutamate 5-semialdehyde; L-Glutamyl 5-phosphate; (S)-1-Pyrroline-5-carboxylate; Thienamycin; (5R)-Carbapen-2-em-3-carboxylate; Epithienamycin E; (2S,5S)-trans-Carboxymethylproline; (3S,5S)-Carbapenam-3-carboxylic acid; 8-Dehydroxythienamycin; Northienamycin; OA-6129 B1; OA-6129 B2; N-Acetylthienamycin; Epithienamycin F; OA-6129 A; OA-6129 C; MM 4550; Deacetylepithienamycin F; C20817; C20818; C20819; 2,3-Dihydrothienamycin; C20821; C20822; C20823

Related pathways:
* Arginine and proline metabolism
